EMBL GEMs Dictyoglomus turgidum DSM 6724: Methionine Metabolism
Organism: Dictyoglomus turgidum DSM 6724
6 reactions and 6 genes.
The model file names no subsystems; reactions are grouped by the subsystem or pathway that their identifiers have in BiGG, VMH, KEGG or MetaCyc, so a group may be only a fragment of its pathway.

- S-Adenosyl-L-homocysteine + H2O <-> Adenosine + L-Homocysteine in the cytosol. Adenosylhomocysteinase (EC 3.3.1.1), encoded by YP_002352800.1.
- 5-Methyltetrahydrofolate + L-Homocysteine -> H+ + L-Methionine + 5,6,7,8-Tetrahydrofolate in the cytosol. Methionine synthase (EC 2.1.1.13), encoded by YP_002352025.1 or YP_002353642.1 or YP_002353643.1.
- ATP + H2O + L-Methionine -> S-Adenosyl-L-methionine + Phosphate + Diphosphate in the cytosol. Methionine adenosyltransferase (EC 2.5.1.6), encoded by YP_002352816.1.
- S-Adenosyl-L-methionine + Cytosine <-> S-Adenosyl-L-homocysteine + H+ + 5-Methylcytosine in the cytosol. Cytosine 5 methyltransferase (EC 2.1.1.37), no gene assigned.
- S-Adenosyl-L-homocysteine + H2O -> Adenine + S-Ribosyl-L-homocysteine in the cytosol. S-adenosylhomocysteine nucleosidase (EC 3.2.2.9), encoded by YP_002352378.1.
- 5-Methyltetrahydrofolate + L-Homocysteine -> L-Methionine + 5,6,7,8-Tetrahydrofolate in the cytosol. METS (EC 2.1.1.13), encoded by YP_002353643.1.